Chorismate biosynthesis in Megasphaera paucivorans

Class: Metabolic intermediate biosynthesis. Proteins placed by automatic annotation (unreviewed entries).

Sub-pathway: chorismate from D-erythrose 4-phosphate and phosphoenolpyruvate
Step 2 of 7: 3-dehydroquinate synthase (EC 4.2.3.4). Genes: aroB (SAMN05660299_02232, A0A1G9Z3Y7)
  7-phospho-2-dehydro-3-deoxy-D-arabino-heptonate = 3-dehydroquinate + phosphate [RHEA:21968]
Step 3 of 7: 3-dehydroquinate dehydratase (EC 4.2.1.10). Genes: aroQ (SAMN05660299_02222, A0A1G9Z2P5), aroD (SAMN05660299_02220, A0A1G9Z4N6)
  3-dehydroquinate = 3-dehydroshikimate + H2O [RHEA:21096]
Step 4 of 7: shikimate dehydrogenase (NADP(+)) (EC 1.1.1.25); quinate/shikimate dehydrogenase [NAD(P)(+)] (EC 1.1.1.282); quinate/shikimate dehydrogenase (NAD(+)) (EC 1.1.1.24). Genes: aroE (SAMN05660299_02218, A0A1G9Z284)
  shikimate + NADP(+) = 3-dehydroshikimate + NADPH + H(+) [RHEA:17737]
  L-quinate + NAD(+) = 3-dehydroquinate + NADH + H(+) [RHEA:22364]
  shikimate + NAD(+) = 3-dehydroshikimate + NADH + H(+) [RHEA:17741]
Step 5 of 7: shikimate kinase (EC 2.7.1.71). Genes: aroK (SAMN05660299_01179, A0A1G9UGF2), aroK (SAMN05660299_02227, A0A1G9Z336)
  shikimate + ATP = 3-phosphoshikimate + ADP + H(+) [RHEA:13121]
Step 6 of 7: 3-phosphoshikimate 1-carboxyvinyltransferase (EC 2.5.1.19). Genes: aroA (SAMN05660299_02231, A0A1G9Z5H3)
  3-phosphoshikimate + phosphoenolpyruvate = 5-O-(1-carboxyvinyl)-3-phosphoshikimate + phosphate [RHEA:21256]
Step 7 of 7: chorismate synthase (EC 4.2.3.5). Genes: aroC (SAMN05660299_02230, A0A1G9Z4T9)
  5-O-(1-carboxyvinyl)-3-phosphoshikimate = chorismate + phosphate [RHEA:21020]
